Sucrose metabolism in Mesobacillus campisalis

Class: Glycan biosynthesis. Proteins placed by automatic annotation (unreviewed entries).

Other members. Genes: WQ57_13485 (A0A0M2SSA6), WQ57_06265 (A0A0M2SZ14)
